Organism: Mimulus guttatus
Source: PlantRegMap (part 3 of 3)
Method: promoter scan with the factor's binding motif, no further support

Genes with the motif in their promoter, continued:
Migut.B01685, Migut.B01003, Migut.N02023, Migut.N00754, Migut.J01367, Migut.N02105, Migut.D01049, Migut.C00777, Migut.L01854, Migut.N02633, Migut.F00166, Migut.D00655, Migut.F02018, Migut.D00630, Migut.J01193, Migut.E01453, Migut.J01011, Migut.H00670, Migut.E01105, Migut.B00569, Migut.L01005, Migut.C00468, Migut.D02330, Migut.G00212, Migut.C01253,
Migut.H00622, Migut.N01927, Migut.D02010, Migut.F01407, Migut.M01092, Migut.D00069, Migut.D00624, Migut.B00518, Migut.J01693, Migut.A00174, Migut.E01497, Migut.N00325, Migut.O00306, Migut.C00368, Migut.F01618, Migut.N03321, Migut.J00226, Migut.J01357, Migut.N03368, Migut.L01579, Migut.K01509, Migut.I00235, Migut.C01190, Migut.M00769, Migut.D01906,
Migut.N00806, Migut.N02290, Migut.I00833, Migut.F01850, Migut.C01184, Migut.M01870, Migut.K00519, Migut.H01282, Migut.M00511, Migut.O00853, Migut.M00867, Migut.D02594, Migut.K01222, Migut.M01876, Migut.F00833, Migut.D00512, Migut.B01353, Migut.F00009, Migut.F00095, Migut.A00164, Migut.E00222, Migut.E00209, Migut.J00550, Migut.E00801, Migut.G00194,
Migut.E00349, Migut.C00923, Migut.E00164, Migut.C01057, Migut.N01952, Migut.A00955, Migut.N02038, Migut.L00374, Migut.G00707, Migut.E01692, Migut.N03354, Migut.N00022, Migut.L01255, Migut.K00967, Migut.D01278, Migut.F01349, Migut.I00880, Migut.J00516, Migut.D00066, Migut.G01083, Migut.B00310, Migut.N02257, Migut.E00633, Migut.E00654, Migut.A00725,
Migut.N03292, Migut.H01059, Migut.B01397, Migut.H00901, Migut.E00394, Migut.N01282, Migut.I00075, Migut.C00261, Migut.J00771, Migut.A00786, Migut.G00028, Migut.G00877, Migut.H01347, Migut.A01192, Migut.E00849, Migut.J00268, Migut.N02227, Migut.N01378, Migut.M01321, Migut.H02183, Migut.N00813, Migut.D00022, Migut.D02547, Migut.M01905, Migut.L01268,
Migut.A00025, Migut.I00598, Migut.H00441, Migut.B00013, Migut.D00311, Migut.D01724, Migut.O00960, Migut.F00974, Migut.I00550, Migut.D01112, Migut.D01669, Migut.H02240, Migut.L01590, Migut.N00382, Migut.O00924, Migut.F00570, Migut.N01770, Migut.E00098, Migut.B01773, Migut.A00310, Migut.L01286, Migut.A01136, Migut.G00688, Migut.M00194, Migut.J01627,
Migut.N01037, Migut.N01683, Migut.M00548, Migut.J00491, Migut.M01203, Migut.B01068, Migut.A01059, Migut.H01472, Migut.H01900, Migut.G01201, Migut.O00127, Migut.J01402, Migut.M01148, Migut.G01284, Migut.N00760, Migut.N01911, Migut.H02313, Migut.J00695, Migut.J00792, Migut.J01772, Migut.M01425, Migut.A00741, Migut.M01090, Migut.O00091, Migut.I01128,
Migut.O00785, Migut.D01208, Migut.H00968, Migut.J01477, Migut.N02314, Migut.E01191, Migut.H01354, Migut.G00326, Migut.F00007, Migut.J00985, Migut.D01018, Migut.K00518, Migut.D02260, Migut.F00936, Migut.D01954, Migut.F01174, Migut.H00838, Migut.G00481, Migut.B00898, Migut.O00979, Migut.O00428, Migut.A00301, Migut.N01437, Migut.C00626, Migut.J00377,
Migut.D00667, Migut.H01998, Migut.H01933, Migut.H01553, Migut.E01313, Migut.L00492, Migut.J01035, Migut.E00537, Migut.N01434, Migut.J00998, Migut.K00068, Migut.B01080, Migut.D00866, Migut.K00107, Migut.D00617, Migut.G00940, Migut.N02867, Migut.H02182, Migut.C00660, Migut.C00015, Migut.A00752, Migut.H01568, Migut.O00292, Migut.D00594, Migut.N02285,
Migut.L01591, Migut.H01913, Migut.H02226, Migut.L00362, Migut.N00356, Migut.C00270, Migut.D00571, Migut.D00152, Migut.M01157, Migut.B01676, Migut.L00887, Migut.L01999, Migut.H02265, Migut.M01198, Migut.G00777, Migut.E00735, Migut.D01607, Migut.J00992, Migut.I00725, Migut.L00693, Migut.M01656, Migut.C01064, Migut.D02570, Migut.L01538, Migut.E01349,
Migut.D01945, Migut.M00841, Migut.K00074, Migut.B01668, Migut.B00211, Migut.M00274, Migut.N02965, Migut.J01673, Migut.D02365, Migut.F01767, Migut.D01645, Migut.D02177, Migut.K01143, Migut.G00932, Migut.N02135, Migut.B00434, Migut.J01706, Migut.K01494, Migut.I00160, Migut.K00618, Migut.N01183, Migut.B00311, Migut.L00765, Migut.L00215, Migut.A00951,
Migut.J01414, Migut.M00370, Migut.I00916, Migut.M00163, Migut.J01493, Migut.N00069, Migut.B00230, Migut.F01825, Migut.K01150, Migut.E00516, Migut.E00065, Migut.C00679, Migut.L01188, Migut.O00687, Migut.F00826, Migut.O00069, Migut.J01569, Migut.F00492, Migut.K00804, Migut.O00928, Migut.F01230, Migut.N02819, Migut.D00185, Migut.H01125, Migut.I00958,
Migut.C00230, Migut.A00187, Migut.H01201, Migut.C00930, Migut.H01671, Migut.F01993, Migut.H01727, Migut.J00042, Migut.N01097, Migut.D02256, Migut.M00783, Migut.E00361, Migut.D00560, Migut.M01845, Migut.D02263, Migut.H00374, Migut.N02517, Migut.N00326, Migut.N00853, Migut.J00199, Migut.B01472, Migut.A01075, Migut.O00038, Migut.N02969, Migut.L00570,
Migut.K00644, Migut.E01013, Migut.N00461, Migut.N01353, Migut.M00278, Migut.G00850, Migut.D01898, Migut.L01213, Migut.G00839, Migut.B00993, Migut.B00983, Migut.F01169, Migut.F00691, Migut.H02300, Migut.M00761, Migut.D02309, Migut.K00086, Migut.E00976, Migut.B00740, Migut.I00596, Migut.L01814, Migut.H00009, Migut.K01036, Migut.D01638, Migut.L01065,
Migut.L01610, Migut.O00926, Migut.D00310, Migut.J01675, Migut.N01654, Migut.M00924, Migut.D00758, Migut.E00752, Migut.H01065, Migut.O00435, Migut.B01820, Migut.B01210, Migut.L01616, Migut.O00450, Migut.D01590, Migut.M01366, Migut.B01899, Migut.N02339, Migut.C01245, Migut.A00782, Migut.H01899, Migut.D02199, Migut.N02001, Migut.J01195, Migut.K00195,
Migut.O00579, Migut.F00745, Migut.C00749, Migut.A01028, Migut.C00445, Migut.J01478, Migut.N03177, Migut.N00315, Migut.N00847, Migut.K00914, Migut.F00747, Migut.M02035, Migut.I00559, Migut.J00902, Migut.B00279, Migut.N02344, Migut.D00374, Migut.M01903, Migut.E00460, Migut.H01504, Migut.J01166, Migut.H00342, Migut.E00335, Migut.L00685, Migut.D01457,
Migut.I00047, Migut.J01413, Migut.N02723, Migut.N01757, Migut.B00258, Migut.J01761, Migut.M01220, Migut.N02818, Migut.H00239, Migut.F00433, Migut.N01208, Migut.E00327, Migut.C00158, Migut.H00356, Migut.J00088, Migut.B01400, Migut.M01434, Migut.M00438, Migut.F00835, Migut.H00647, Migut.M00770, Migut.F01695, Migut.B00374, Migut.J01067, Migut.N03017,
Migut.D01460, Migut.N01732, Migut.E00142, Migut.L00116, Migut.H02520, Migut.O00631, Migut.H01182, Migut.I00846, Migut.J01124, Migut.L00228, Migut.H00798, Migut.J00397, Migut.E00646, Migut.M00971, Migut.N01352, Migut.H01433, Migut.O00025, Migut.E01233, Migut.J00800, Migut.H01818, Migut.A00402, Migut.E00124, Migut.O00615, Migut.B01270, Migut.F00641,
Migut.K00054, Migut.H01573, Migut.J01125, Migut.G00790, Migut.J00004, Migut.J01260, Migut.M01227, Migut.B01078, Migut.B00531, Migut.K01384, Migut.I01206, Migut.O00884, Migut.M00597, Migut.L01885, Migut.I00288, Migut.M00166, Migut.F00165, Migut.K01344, Migut.O00074, Migut.O00101, Migut.J00326, Migut.D00031, Migut.E01666, Migut.L00475, Migut.N00049,
Migut.A00893, Migut.A00966, Migut.H02444, Migut.N01335, Migut.N02002, Migut.D00516, Migut.K00948, Migut.B00012, Migut.K00641, Migut.G01220, Migut.N02422, Migut.D00853, Migut.J01512, Migut.B01414, Migut.D01569, Migut.E00446, Migut.M01544, Migut.N01403, Migut.A01034, Migut.G00378, Migut.K00207, Migut.H01941, Migut.A00237, Migut.I00382, Migut.M00801,
Migut.B01509, Migut.M01675, Migut.F00596, Migut.N00725, Migut.O00434, Migut.D00291, Migut.L01839, Migut.M00629, Migut.N01706, Migut.B00074, Migut.K00479, Migut.N00373, Migut.O00873, Migut.N00141, Migut.L01959, Migut.H00029, Migut.L01173, Migut.F01540, Migut.A00744, Migut.F00666, Migut.O00712, Migut.C00080, Migut.D02094, Migut.M01087, Migut.M02011,
Migut.A00022, Migut.N00490, Migut.G01008, Migut.N00185, Migut.G00937, Migut.J01278, Migut.H01489, Migut.A00840, Migut.H01525, Migut.E00779, Migut.L00478, Migut.L01623, Migut.A00424, Migut.I00040, Migut.J01277, Migut.L01655, Migut.O00770, Migut.F01488, Migut.A00221, Migut.J00840, Migut.G00644, Migut.N01478, Migut.J01880, Migut.D00353, Migut.M00268,
Migut.D00989, Migut.O00032, Migut.I00456, Migut.N02460, Migut.K00245, Migut.L00437, Migut.M00167, Migut.C00503, Migut.E00172, Migut.E00146, Migut.B00604, Migut.B00191, Migut.F00774, Migut.K01299, Migut.H00759, Migut.C00447, Migut.D00140, Migut.F01756, Migut.D01576, Migut.L00766, Migut.D02129, Migut.K00017, Migut.J01377, Migut.E00699, Migut.D00640,
Migut.B00041, Migut.N01091, Migut.N03180, Migut.C00429, Migut.D01952, Migut.N00056, Migut.L01165, Migut.N03278, Migut.J00996, Migut.H00166, Migut.F01881, Migut.I00074, Migut.A00028, Migut.G00788, Migut.M00430, Migut.A01031, Migut.F01889, Migut.H01098, Migut.B00266, Migut.D00219, Migut.G01248, Migut.H00522, Migut.N00140, Migut.F01885, Migut.J00196,
Migut.F01963, Migut.J01661, Migut.M00608, Migut.L00767, Migut.K00952, Migut.K00489, Migut.E00177, Migut.G00390, Migut.O00379, Migut.D02218, Migut.H01161, Migut.F00925, Migut.G00930, Migut.K00190, Migut.K00334, Migut.L00399, Migut.N01711, Migut.L01448, Migut.O00277, Migut.L01105, Migut.G00286, Migut.B00633, Migut.E01660, Migut.G00405, Migut.B00537,
Migut.E00290, Migut.K00410, Migut.O00047, Migut.L00746, Migut.H00987, Migut.B00566, Migut.N00318, Migut.O00619, Migut.F00700, Migut.I00815, Migut.D01130, Migut.K01224, Migut.K01263, Migut.C01003, Migut.F01953, Migut.M00908, Migut.M01871, Migut.H01615, Migut.E01353, Migut.J01686, Migut.L00102, Migut.J00699, Migut.A00416, Migut.N01204, Migut.D00108,
Migut.N02966, Migut.C00701, Migut.H00762, Migut.N03000, Migut.J01816, Migut.A00073, Migut.F01999, Migut.B01653, Migut.F00329, Migut.G00802, Migut.H00072, Migut.H02277, Migut.C00526, Migut.J01476, Migut.H01845, Migut.J00841, Migut.L01388, Migut.D00274, Migut.A00057, Migut.J00050, Migut.K00075, Migut.I00899, Migut.N01466, Migut.B01380, Migut.O00910,
Migut.J01805, Migut.C00198, Migut.C01122, Migut.K00668, Migut.G00673, Migut.I00420, Migut.J00058, Migut.D01234, Migut.J00969, Migut.C00320, Migut.N01032, Migut.N02455, Migut.K00464, Migut.D00996, Migut.H02216, Migut.D00304, Migut.O00558, Migut.D01823, Migut.D00598, Migut.H00900, Migut.L00143, Migut.C00047, Migut.I00812, Migut.N02789, Migut.N01147,
Migut.N01443, Migut.N01196, Migut.N00888, Migut.J00534, Migut.D00127, Migut.D01302, Migut.O00294, Migut.N01820, Migut.O00097, Migut.L00641, Migut.B00275, Migut.B00023, Migut.N03187, Migut.H01020, Migut.N02755, Migut.F01816, Migut.A00650, Migut.F00630, Migut.D01186, Migut.C00181, Migut.G00207, Migut.M00364, Migut.G00909, Migut.N01229, Migut.F01359,
Migut.J00184, Migut.O00480, Migut.M01908, Migut.J01841, Migut.N00463, Migut.L00198, Migut.D00029, Migut.I00698, Migut.M00682, Migut.G00840, Migut.L01939, Migut.N00976, Migut.H00098, Migut.E00399, Migut.L01122, Migut.N02386, Migut.E00225, Migut.F02086, Migut.C00762, Migut.N00094, Migut.M01813, Migut.H01022, Migut.B01197, Migut.F00999, Migut.H00591,
Migut.B01502, Migut.H02078, Migut.N00292, Migut.N01125, Migut.N00537, Migut.N03346, Migut.L00758, Migut.C00968, Migut.C00384, Migut.K00066, Migut.I01074, Migut.C01309, Migut.N01297, Migut.D01477, Migut.L01468, Migut.N01640, Migut.K00504, Migut.D00889, Migut.G00166, Migut.M01098, Migut.E01754, Migut.M01524, Migut.J00773, Migut.M00031, Migut.O00675,
Migut.C00568, Migut.G01064, Migut.B00942, Migut.N01634, Migut.E01231, Migut.N01712, Migut.L01554, Migut.O00472, Migut.G00583, Migut.D01998, Migut.J00343, Migut.D00433, Migut.B00333, Migut.E00302, Migut.L00458, Migut.B00228, Migut.K00872, Migut.F01256, Migut.M00896, Migut.H01556, Migut.J00762, Migut.O00725, Migut.F01814, Migut.F01127, Migut.H00159,
Migut.E00479, Migut.L01232, Migut.I00226, Migut.O00805, Migut.M01642, Migut.D01755, Migut.J01510, Migut.J01600, Migut.E01307, Migut.K00638, Migut.M01054, Migut.L01650, Migut.N00923, Migut.C01046, Migut.H00155, Migut.M01189, Migut.L00167, Migut.B01534, Migut.N01302, Migut.H01487, Migut.N02654, Migut.L01041, Migut.O00779, Migut.H01288, Migut.L00123,
Migut.J01526, Migut.D00835, Migut.I00259, Migut.I00872, Migut.H01883, Migut.B00474, Migut.C01342, Migut.C00088, Migut.M00902, Migut.H00870, Migut.A00088, Migut.N03171, Migut.J00419, Migut.H02103, Migut.N02696, Migut.M00298, Migut.F00504, Migut.O00168, Migut.C00859, Migut.D01651, Migut.J00319, Migut.I00101, Migut.L00037, Migut.G00346, Migut.B01163,
Migut.B01038, Migut.G00726, Migut.I00809, Migut.M00650, Migut.G01202, Migut.N01349, Migut.F00617, Migut.D01459, Migut.D02126, Migut.N00032, Migut.I00116, Migut.K00085, Migut.D00018, Migut.M00066, Migut.D01955, Migut.J00011, Migut.G00124, Migut.A01080, Migut.N01078, Migut.M00384, Migut.B01638, Migut.I00828, Migut.H01847, Migut.H01780, Migut.F01197,
Migut.H00419, Migut.N02958, Migut.K00356, Migut.K00449, Migut.F01193, Migut.M00003, Migut.E01124, Migut.N01879, Migut.A00449, Migut.N01392, Migut.M02025, Migut.M00784, Migut.N02628, Migut.C00947, Migut.N00796, Migut.G00210, Migut.N03320, Migut.D00383, Migut.C00774, Migut.G01128, Migut.E00086, Migut.M00172, Migut.J01214, Migut.F00243, Migut.M00214,
Migut.B01813, Migut.L01875, Migut.H01581, Migut.N01358, Migut.B01783, Migut.G00780, Migut.N00099, Migut.D02047, Migut.O00905, Migut.M01361, Migut.F01100, Migut.N01858, Migut.D00819, Migut.M00456, Migut.M01238, Migut.B01776, Migut.C00990, Migut.D00581, Migut.C00662, Migut.O00055, Migut.N01937, Migut.J00847, Migut.N00035, Migut.D01657, Migut.J01561,
Migut.N00155, Migut.N02990, Migut.N00998, Migut.A00641, Migut.C01266, Migut.H02335, Migut.K00045, Migut.A00805, Migut.B00425, Migut.D00300, Migut.D02152, Migut.K00172, Migut.M00830, Migut.L01292, Migut.A00428, Migut.H01728, Migut.J00388, Migut.N03002, Migut.H00449, Migut.N02747, Migut.C01385, Migut.G00821, Migut.I00668, Migut.M01516, Migut.G00774,
Migut.D00275, Migut.K00177, Migut.N03342, Migut.E01490, Migut.K00911, Migut.J00169, Migut.L00019, Migut.F01876, Migut.O00034, Migut.N01295, Migut.E01397, Migut.M00711, Migut.G00457, Migut.J01207, Migut.H01537, Migut.B00997, Migut.I00115, Migut.A00364, Migut.O00841, Migut.O00361, Migut.M01364, Migut.E00480, Migut.D00546, Migut.F01493, Migut.D01726,
Migut.N00381, Migut.N01028, Migut.F00707, Migut.F02093, Migut.G00507, Migut.J01742, Migut.I00609, Migut.H00579, Migut.F00632, Migut.K00567, Migut.O00833, Migut.L01830, Migut.C01159, Migut.A00967, Migut.O00148, Migut.J00776, Migut.G00365, Migut.A00238, Migut.F01400, Migut.C01317, Migut.D00055, Migut.D00056, Migut.M00271, Migut.I00903, Migut.D02454,
Migut.J00567, Migut.A00373, Migut.M01742, Migut.D00104, Migut.K00799, Migut.L01678, Migut.C00645, Migut.N00845, Migut.B01603, Migut.F01486, Migut.B01140, Migut.D01486, Migut.H01508, Migut.K00095, Migut.H01696, Migut.I01087, Migut.L00300, Migut.H01672, Migut.K01438, Migut.G00311, Migut.K00439, Migut.J00588, Migut.H02207, Migut.D00480, Migut.B01865,
Migut.F00618, Migut.A00478, Migut.A00548, Migut.E00169, Migut.M01534, Migut.H02441, Migut.F01824, Migut.G01114, Migut.K00674, Migut.A00323, Migut.N01268, Migut.M00499, Migut.K00917, Migut.D00682, Migut.L00905, Migut.K00376, Migut.N03145, Migut.F00187, Migut.H02541, Migut.F01077, Migut.F00600, Migut.B00122, Migut.H00042, Migut.D00058, Migut.M01682,
Migut.A00875, Migut.M00951, Migut.O00611, Migut.H00836, Migut.F00005, Migut.K01284, Migut.J01876, Migut.H02118, Migut.B01168, Migut.O00442, Migut.N00919, Migut.D00991, Migut.F01775, Migut.H02055, Migut.B00770, Migut.L01909, Migut.I01131, Migut.G00248, Migut.F01704, Migut.D01454, Migut.D01678, Migut.K00528, Migut.D02208, Migut.E01082, Migut.A01087,
Migut.H02382, Migut.B00349, Migut.D02145, Migut.H01767, Migut.L01914, Migut.O00421, Migut.B00659, Migut.N01027, Migut.L00738, Migut.G00064, Migut.C00538, Migut.D00997, Migut.I01030, Migut.F01884, Migut.G01080, Migut.C00466, Migut.L00422, Migut.O00118, Migut.H01435, Migut.O00196, Migut.D01989, Migut.N02094, Migut.H02292, Migut.H01358, Migut.N00333,
Migut.B00351, Migut.G00753, Migut.H01466, Migut.D01741, Migut.D00625, Migut.C01386, Migut.K00294, Migut.F00293, Migut.J00019, Migut.H02345, Migut.H01911, Migut.J01454, Migut.I01106, Migut.H00474, Migut.N01023, Migut.M00780, Migut.E01505, Migut.N02216, Migut.J00770, Migut.H01925, Migut.N02449, Migut.E01433, Migut.H02193, Migut.H02215, Migut.B01598,
Migut.H02504, Migut.K00156, Migut.F01297, Migut.O00733, Migut.H02346, Migut.C00152, Migut.N02683, Migut.D01978, Migut.O00131, Migut.C00634, Migut.O00119, Migut.A00953, Migut.D01760, Migut.E01136, Migut.F00959, Migut.L00852, Migut.D01696, Migut.I01039, Migut.A00718, Migut.D02511, Migut.D00698, Migut.N02979, Migut.A00362, Migut.N03089, Migut.H01090,
Migut.K00026, Migut.I00572, Migut.E00725, Migut.B01410, Migut.D02221, Migut.E01031, Migut.C00718, Migut.D01780, Migut.H01895, Migut.A00909, Migut.L01044, Migut.N03268, Migut.J00857, Migut.O00104, Migut.I00067, Migut.B00931, Migut.J01888, Migut.K00541, Migut.H01173, Migut.L00522, Migut.I00726, Migut.O00044, Migut.G00490, Migut.M00891, Migut.J01892,
Migut.O00394, Migut.D02014, Migut.D00984, Migut.N00398, Migut.B01048, Migut.O00532, Migut.M02031, Migut.M01935, Migut.N00175, Migut.N01906, Migut.G00402, Migut.C00998, Migut.M00414, Migut.F01228, Migut.M01200, Migut.N02113, Migut.E00246, Migut.E01367, Migut.I00616, Migut.N01154, Migut.M00560, Migut.H01564, Migut.E01049, Migut.J00476, Migut.N02275,
Migut.G00601, Migut.O00333, Migut.J00154, Migut.M00966, Migut.D01630, Migut.D00805, Migut.L01782, Migut.H01559, Migut.F01211, Migut.D00836, Migut.N00904, Migut.M00493, Migut.H01721, Migut.B00892, Migut.N01599, Migut.E01055, Migut.N02986, Migut.H02381, Migut.D02237, Migut.D02087, Migut.E00644, Migut.F00624, Migut.L01051, Migut.M00469, Migut.D00704,
Migut.M01163, Migut.G00242, Migut.C00341, Migut.J01813, Migut.B00933, Migut.F02066, Migut.H01305, Migut.H01153, Migut.K01181, Migut.D00067, Migut.C00571, Migut.H00276, Migut.L01356, Migut.B00319, Migut.N00565, Migut.I00742, Migut.L02043, Migut.A00389, Migut.H00694, Migut.N01544, Migut.H00983, Migut.M00399, Migut.N00844, Migut.H01842, Migut.B00241,
Migut.A00162, Migut.L00660, Migut.A00804, Migut.E01568, Migut.K00284, Migut.C00612, Migut.N02242, Migut.B00073, Migut.L01734, Migut.N03015, Migut.E01587, Migut.E00245, Migut.F01441, Migut.H01108, Migut.H00965, Migut.H02254, Migut.F01233, Migut.L01667, Migut.M00694, Migut.D00303, Migut.J00873, Migut.N01961, Migut.M00291, Migut.B00611, Migut.D01997,
Migut.F00031, Migut.O00576, Migut.M01127, Migut.F01612, Migut.C00353, Migut.K00440, Migut.H02219, Migut.L00091, Migut.M00825, Migut.D00113, Migut.B01008, Migut.F00277, Migut.M01242, Migut.E00289, Migut.E00326, Migut.L01960, Migut.B01187, Migut.C01326, Migut.D01034, Migut.B00482, Migut.K00706, Migut.F01880, Migut.G00478, Migut.B00302, Migut.H01264,
Migut.E01089, Migut.L00364, Migut.A00140, Migut.D01625, Migut.F00649, Migut.F01313, Migut.N00037, Migut.L01653, Migut.N00880, Migut.M01956, Migut.M01496, Migut.H01509, Migut.C00892, Migut.H00311, Migut.N03235, Migut.F00510, Migut.N01608, Migut.E01638, Migut.E01462, Migut.N03016, Migut.G01348, Migut.L01097, Migut.O00234, Migut.H01410, Migut.H00082,
Migut.F00687, Migut.L00106, Migut.L00251, Migut.C00334, Migut.F02098, Migut.M00748, Migut.O00969, Migut.B01687, Migut.G00422, Migut.M01449, Migut.J01129, Migut.A00061, Migut.E01796, Migut.B00271, Migut.A00949, Migut.M01992, Migut.K00686, Migut.J01638, Migut.D01483, Migut.L00268, Migut.K00372, Migut.F00928, Migut.L00004, Migut.B00063, Migut.D00087,
Migut.A00178, Migut.M00107, Migut.N00647, Migut.O00111, Migut.E00306, Migut.J00831, Migut.D00868, Migut.H01741, Migut.B01917, Migut.B01090, Migut.J01679, Migut.E00917, Migut.C00697, Migut.E00072, Migut.A00462, Migut.N01901, Migut.L02032, Migut.N02592, Migut.D02533, Migut.L01111, Migut.L01056, Migut.M01817, Migut.G00333, Migut.L01892, Migut.A01104,
Migut.H00881, Migut.I00109, Migut.M01271, Migut.I00735, Migut.D00812, Migut.G00544, Migut.N01022, Migut.H01916, Migut.M00303, Migut.A01054, Migut.N00804, Migut.E00435, Migut.N02977, Migut.M01653, Migut.L00513, Migut.J01621, Migut.G00590, Migut.E00742, Migut.A00927, Migut.H00776, Migut.D00223, Migut.C00147, Migut.F01510, Migut.H00625, Migut.N01545,
Migut.J01060, Migut.I00090, Migut.I00707, Migut.H00443, Migut.N01304, Migut.L00112, Migut.M02029, Migut.H00509, Migut.F00033, Migut.N03150, Migut.G01193, Migut.N03312, Migut.D00544, Migut.K01255, Migut.C01210, Migut.H00258, Migut.N00812, Migut.L00217, Migut.H01025, Migut.N01866, Migut.I00327, Migut.N02448, Migut.H01152, Migut.J01647, Migut.F00348,
Migut.L00415, Migut.M01648, Migut.M01370, Migut.G01238, Migut.C01315, Migut.L01215, Migut.E00214, Migut.L01849, Migut.H01591, Migut.D01957, Migut.B01165, Migut.E00822, Migut.H01457, Migut.C00942, Migut.K01300, Migut.F01564, Migut.F01257, Migut.D00302, Migut.E01375, Migut.L01439, Migut.M01694, Migut.D02383, Migut.B00371, Migut.D02002, Migut.E00490,
Migut.F01159, Migut.D01846, Migut.H01901, Migut.D00985, Migut.K00232, Migut.D01164, Migut.A00740, Migut.O00211, Migut.M00369, Migut.M01979, Migut.J01500, Migut.I00520, Migut.N01725, Migut.D00744, Migut.K00685, Migut.K01340, Migut.M01216, Migut.B01900, Migut.B00245, Migut.K01264, Migut.K01485, Migut.N00872, Migut.H01030, Migut.K01136, Migut.L00665,
Migut.M01561, Migut.D01687, Migut.N00689, Migut.N01617, Migut.M01630, Migut.N01035, Migut.I00646, Migut.F00762, Migut.O00646, Migut.B00179, Migut.L01904, Migut.L01720, Migut.K00261, Migut.N01736, Migut.H00649, Migut.N01740, Migut.H00056, Migut.H01483, Migut.J00619, Migut.E01255, Migut.D02028, Migut.E00967, Migut.E00440, Migut.L00115, Migut.N01039,
Migut.I00804, Migut.C00520, Migut.B01851, Migut.C00932, Migut.D00740, Migut.M00300, Migut.K01471, Migut.J00115, Migut.L01984, Migut.G00869, Migut.K01051, Migut.I00652, Migut.I00161, Migut.M01643, Migut.B01424, Migut.H02225, Migut.E01656, Migut.O00158, Migut.L00696, Migut.B00350, Migut.J00393, Migut.L00113, Migut.K01510, Migut.K00500, Migut.N03037,
Migut.B01007, Migut.J01488, Migut.H01255, Migut.F00306, Migut.A00554, Migut.I00504, Migut.I00999, Migut.D00622, Migut.O00533, Migut.L01196, Migut.A01030, Migut.M01122, Migut.K00573, Migut.I00704, Migut.H02311, Migut.J00898, Migut.O00284, Migut.K00801, Migut.M01323, Migut.H02513, Migut.N03130, Migut.G01134, Migut.K00717, Migut.G00882, Migut.A01110,
Migut.J00135, Migut.N02312, Migut.K01114, Migut.F00024, Migut.A00382, Migut.O00940, Migut.L01737, Migut.L01531, Migut.N02540, Migut.F01075, Migut.B00075, Migut.O00972, Migut.I00012, Migut.I01134, Migut.I00191, Migut.J00342, Migut.F00586, Migut.N00554, Migut.A01098, Migut.N02370, Migut.N02584, Migut.J01447, Migut.N00574, Migut.F01917, Migut.C00823,
Migut.H00486, Migut.M00810, Migut.F01224, Migut.E01467, Migut.E01083, Migut.M01763, Migut.F00401, Migut.G00475, Migut.F01901, Migut.K01123, Migut.H01184, Migut.L01024, Migut.M00734, Migut.H00963, Migut.E00817, Migut.G00172, Migut.F02134, Migut.N00278, Migut.I01182, Migut.I00153, Migut.N03007, Migut.O00376, Migut.M00544, Migut.B01151, Migut.J00794,
Migut.G00292, Migut.N02468, Migut.L01089, Migut.K00995, Migut.K01377, Migut.K01241, Migut.K01064, Migut.K00689, Migut.D02009, Migut.J00674, Migut.M00507, Migut.D00844, Migut.N02016, Migut.E01092, Migut.D00508, Migut.H01918, Migut.F00712, Migut.D00017, Migut.C00406, Migut.E00953, Migut.B01517, Migut.F01191, Migut.E00017, Migut.H00943, Migut.G00104,
Migut.F01117, Migut.M00028, Migut.D01542, Migut.F01869, Migut.B00116, Migut.O00344, Migut.G01032, Migut.J01608, Migut.F01813, Migut.J01579, Migut.A00736, Migut.I00431, Migut.J00646, Migut.H00043, Migut.E00949, Migut.L00993, Migut.N00866, Migut.N01768, Migut.E01332, Migut.C00480, Migut.L00914, Migut.H02214, Migut.L00254, Migut.E00652, Migut.I01055,
Migut.D02033, Migut.G01154, Migut.B00714, Migut.B01832, Migut.J01350, Migut.F01919, Migut.C01037, Migut.J01428, Migut.M01949, Migut.M01922, Migut.F01980, Migut.I00917

Regulon: Migut.N03139 targets
